N(7)-methylguanine-tRNA biosynthesis in Chryseobacterium piscicola

Class: tRNA modification. Proteins placed by automatic annotation (unreviewed entries).

Member: tRNA (guanine(46)-N(7))-methyltransferase (EC 2.1.1.33). Genes: trmB (B0A70_11175, A0A1N7NCX8)
  guanosine(46) in tRNA + S-adenosyl-L-methionine = N(7)-methylguanosine(46) in tRNA + S-adenosyl-L-homocysteine [RHEA:42708]
